Coenzyme A biosynthesis in Thalassovita litoralis

Class: Cofactor biosynthesis. Proteins placed by automatic annotation (unreviewed entries).

Sub-pathway: CoA from (R)-pantothenate
Step 1 of 5: pantothenate kinase (EC 2.7.1.33). Genes: coaX (SAMN06265173_102207, A0A521B861)
  (R)-pantothenate + ATP = (R)-4'-phosphopantothenate + ADP + H(+) [RHEA:16373]
Step 3 of 5: phosphopantothenoylcysteine decarboxylase (EC 4.1.1.36); phosphopantothenate--cysteine ligase (CTP) (EC 6.3.2.5). Genes: coaBC (SAMN06265173_11019, A0A521DBB6)
  N-[(R)-4-phosphopantothenoyl]-L-cysteine + H(+) = (R)-4'-phosphopantetheine + CO2 [RHEA:16793]
  (R)-4'-phosphopantothenate + L-cysteine + CTP = N-[(R)-4-phosphopantothenoyl]-L-cysteine + CMP + diphosphate + H(+) [RHEA:19397]
Step 4 of 5: pantetheine-phosphate adenylyltransferase (EC 2.7.7.3). Genes: coaD (SAMN06265173_11926, A0A521ESV6)
  (R)-4'-phosphopantetheine + ATP + H(+) = 3'-dephospho-CoA + diphosphate [RHEA:19801]
Step 5 of 5: dephospho-CoA kinase (EC 2.7.1.24). Genes: coaE (SAMN06265173_101439, A0A521AYR2)
  3'-dephospho-CoA + ATP = ADP + CoA + H(+) [RHEA:18245]
